Pathway: Teichoic acid biosynthesis - Burkholderia thailandensis E254
KEGG pathway bthe00552
Organism: Burkholderia thailandensis E254 (Prokaryotes > Bacteria > Betaproteobacteria > Burkholderia)
The steps and any description are KEGG's general ones. This genome's genes are matched to them by orthology.
Class: Metabolism > Glycan biosynthesis and metabolism

Reactions
* di-trans,poly-cis-Undecaprenyl diphosphate => di-trans,poly-cis-Undecaprenyl phosphate. di-trans,poly-cis-Undecaprenyl diphosphate + H2O <=> di-trans,poly-cis-Undecaprenyl phosphate + Orthophosphate (R05627, EC 3.6.1.27). Catalysed by undecaprenyl-diphosphatase: uppP (BTN_203), BTN_2261; undecaprenyl-diphosphatase: BTN_4804.
